Gut microbiome atlas model msp_0384: Valine, leucine and isoleucine degradation
Organism: unclassified Clostridiales 5 (metagenomic species pangenome msp_0384)
3 reactions.
The model file names no subsystems; reactions are grouped by the subsystem or pathway that their identifiers have in BiGG, VMH, KEGG or MetaCyc, so a group may be only a fragment of its pathway.

reaction | equation | compartment | EC | gene rule | PMID
rxn00806: L-Leucine:2-oxoglutarate aminotransferase | 2-Oxoglutarate + L-Leucine ⇌ L-Glutamate + 4MOP | cytosol | 2.6.1.42, 2.6.1.6, 2.6.1.67 | - | -
rxn00903: L-Valine:2-oxoglutarate aminotransferase | 2-Oxoglutarate + L-Valine ⇌ L-Glutamate + 3-Methyl-2-oxobutanoate | cytosol | 2.6.1.42, 2.6.1.6 | - | -
rxn01575: L-Isoleucine:2-oxoglutarate aminotransferase | 2-Oxoglutarate + L-Isoleucine ⇌ L-Glutamate + 3MOP | cytosol | 2.6.1.42 | - | -